Organism: Asparagus officinalis
Source: MapMan bin assignment (PLAZA 5.0)

Genes assigned to this bin (1):
- evm.TU.AsparagusV1_02.599.V1.1

MapMan bin: Protein homeostasis > ubiquitin-proteasome system > ubiquitin-fold protein conjugation > Cullin-based ubiquitylation complexes > SKP1-CUL1-FBX (SCF) E3 ubiquitin ligase complexes > adaptor protein exchange factor (CAND1)
Identifier: 19.2.2.8.1.5
Parent bin: Protein homeostasis > ubiquitin-proteasome system > ubiquitin-fold protein conjugation > Cullin-based ubiquitylation complexes > SKP1-CUL1-FBX (SCF) E3 ubiquitin ligase complexes
